3-deoxy-D-manno-octulosonate biosynthesis in Pectinatus brassicae

Class: Carbohydrate biosynthesis. Proteins placed by automatic annotation (unreviewed entries).

Sub-pathway: 3-deoxy-D-manno-octulosonate from D-ribulose 5-phosphate
Step 2 of 3: 3-deoxy-8-phosphooctulonate synthase (EC 2.5.1.55). Genes: kdsA (HNR32_001494, A0A840UGU5)
  D-arabinose 5-phosphate + phosphoenolpyruvate + H2O = 3-deoxy-alpha-D-manno-2-octulosonate-8-phosphate + phosphate [RHEA:14053]
